Phospholipid metabolism in Neomoorella glycerini

Class: Lipid metabolism. Proteins placed by automatic annotation (unreviewed entries).

Member: acyl phosphate:glycerol-3-phosphate acyltransferase (EC 2.3.1.275). Genes: plsY (MGLY_31220, A0A6I5ZUR9)
  an acyl phosphate + sn-glycerol 3-phosphate = a 1-acyl-sn-glycero-3-phosphate + phosphate [RHEA:34075]
Member: phosphate acyltransferase (EC 2.3.1.274). Genes: plsX (MGLY_24240, A0A6I5ZU18)
  a fatty acyl-[ACP] + phosphate = an acyl phosphate + holo-[ACP] [RHEA:42292]
